L-alanine degradation via transaminase pathway in Puccinia coronata f. sp. avenae

Class: Amino-acid degradation. Proteins placed by automatic annotation (unreviewed entries).

Other members. Genes: PCANC_20966 (A0A2N5TKE0)
